Pathway: Ubiquinone and other terpenoid-quinone biosynthesis - Tessaracoccus defluvii
KEGG pathway tdf00130
Organism: Tessaracoccus defluvii (Prokaryotes > Bacteria > Actinomycetota > Tessaracoccus)
Genes are placed on KEGG's reference pathway by orthology. The organism may not use every step.
Class: Metabolism > Metabolism of cofactors and vitamins

Menaquinone biosynthesis, chorismate (+ polyprenyl-PP) => menaquinol (module M00116, partly present):
1. Chorismate <=> Isochorismate (R01717, EC 5.4.4.2). Catalysed by menaquinone-specific isochorismate synthase: H9L22_01285.
2. Isochorismate => 2-Succinyl-5-enolpyruvyl-6-hydroxy-3-cyclohexene-1-carboxylate. Isochorismate + 2-Oxoglutarate <=> 2-Succinyl-5-enolpyruvyl-6-hydroxy-3-cyclohexene-1-carboxylate + CO2 (R08165, EC 2.2.1.9). Catalysed by 2-succinyl-5-enolpyruvyl-6-hydroxy-3-cyclohexene-1-carboxylate synthase: H9L22_01255.
3. 2-Succinyl-5-enolpyruvyl-6-hydroxy-3-cyclohexene-1-carboxylate => (1R,6R)-6-Hydroxy-2-succinylcyclohexa-2,4-diene-1-carboxylate. Reaction R08166. No gene is listed for this step.
4. (1R,6R)-6-Hydroxy-2-succinylcyclohexa-2,4-diene-1-carboxylate => 2-Succinylbenzoate. 2-Succinylbenzoate + H2O <=> (1R,6R)-6-Hydroxy-2-succinylcyclohexa-2,4-diene-1-carboxylate (R04031, EC 4.2.1.113). Catalysed by o-succinylbenzoate synthase: H9L22_01250.
5. 2-Succinylbenzoate => 2-Succinylbenzoyl-CoA. ATP + 2-Succinylbenzoate + CoA <=> AMP + Diphosphate + 2-Succinylbenzoyl-CoA (R04030, EC 6.2.1.26). Catalysed by o-succinylbenzoate---CoA ligase: H9L22_01220.
6. 2-Succinylbenzoyl-CoA <=> 1,4-Dihydroxy-2-naphthoyl-CoA. 2-Succinylbenzoyl-CoA <=> 1,4-Dihydroxy-2-naphthoyl-CoA + H2O (R07263, EC 4.1.3.36). Catalysed by naphthoate synthase: H9L22_12535.
7. 1,4-Dihydroxy-2-naphthoyl-CoA => 1,4-Dihydroxy-2-naphthoate. Reaction R07262. No gene is listed for this step.
8. 1,4-Dihydroxy-2-naphthoate + all-trans-Polyprenyl diphosphate => Demethylmenaquinol. all-trans-Polyprenyl diphosphate + 1,4-Dihydroxy-2-naphthoate <=> Demethylmenaquinol + Diphosphate + CO2 (R10757, EC 2.5.1.74). Catalysed by 1,4-dihydroxy-2-naphthoate polyprenyltransferase: H9L22_01245.
9. Demethylmenaquinol => Menaquinol. Demethylmenaquinol + S-Adenosyl-L-methionine <=> Menaquinol + S-Adenosyl-L-homocysteine (R09736, EC 2.1.1.163). Catalysed by demethylmenaquinone methyltransferase / 2-methoxy-6-polyprenyl-1,4-benzoquinol methylase: H9L22_01270.

Further reactions:
  2,3-Dimethyl-5-phytylquinol <=> gamma-Tocopherol (R07502, EC 5.5.1.24). Catalysed by tocopherol cyclase: H9L22_03675.
  2-Methyl-6-phytylquinol <=> delta-Tocopherol (R07503, EC 5.5.1.24). Catalysed by tocopherol cyclase: H9L22_03675.
  6-Geranylgeranyl-2,3-dimethylbenzene-1,4-diol => gamma-Tocotrienol. gamma-Tocotrienol <=> 6-Geranylgeranyl-2,3-dimethylbenzene-1,4-diol (R10624, EC 5.5.1.24). Catalysed by tocopherol cyclase: H9L22_03675.
  6-Geranylgeranyl-2-methylbenzene-1,4-diol => delta-Tocotrienol. delta-Tocotrienol <=> 6-Geranylgeranyl-2-methylbenzene-1,4-diol (R10623, EC 5.5.1.24). Catalysed by tocopherol cyclase: H9L22_03675.
  2-Methoxy-6-all-trans-polyprenyl-1,4-benzoquinol => 5-Methoxy-2-methyl-3-(all-trans-polyprenyl)benzene-1,4-diol. S-Adenosyl-L-methionine + 2-Methoxy-6-all-trans-polyprenyl-1,4-benzoquinol <=> S-Adenosyl-L-homocysteine + 5-Methoxy-2-methyl-3-(all-trans-polyprenyl)benzene-1,4-diol (R09737, EC 2.1.1.201). Catalysed by demethylmenaquinone methyltransferase / 2-methoxy-6-polyprenyl-1,4-benzoquinol methylase: H9L22_01270.
  2-Polyprenyl-6-methoxy-1,4-benzoquinone + S-Adenosyl-L-methionine <=> 2-Polyprenyl-3-methyl-6-methoxy-1,4-benzoquinone + S-Adenosyl-L-homocysteine (R08774). Catalysed by demethylmenaquinone methyltransferase / 2-methoxy-6-polyprenyl-1,4-benzoquinol methylase: H9L22_01270.
